Glycerol degradation via glycerol kinase pathway in Acetobacter senegalensis

Class: Polyol metabolism. Proteins placed by automatic annotation (unreviewed entries).

Sub-pathway: sn-glycerol 3-phosphate from glycerol
Step 1 of 1: glycerol kinase (EC 2.7.1.30). Genes: glpK (ASN_3596, A0A0U5BDT0)
  glycerol + ATP = sn-glycerol 3-phosphate + ADP + H(+) [RHEA:21644]
